Transferases: acyltransferases (EC 2.3) in the metabolic network rhea_RAT of Rattus norvegicus (Rat)

- gamma-glutamyltransferase: leukotriene C4 + H2O <=> leukotriene D4 + L-glutamate [generic compartment 1]. Genes: Ggt1 or Ggt5. EC 2.3.2.2, 3.4.19.14
- gamma-glutamyltransferase: L-cysteinylglycine + L-glutamate <=> glutathione + H2O [generic compartment 1]. Genes: Ggt1 or Ggt5 or Ggt6 or Ggt7. EC 2.3.2.2, 3.4.19.13
- (6Z,9Z,12Z)-octadecatrienoyl-CoA + malonyl-CoA + H(+) <=> CoA + CO2 + 3-oxo-(8Z,11Z,14Z)-eicosatrienoyl-CoA [generic compartment 1]. Genes: Elovl5 or Elovl7. EC 2.3.1
- (6Z,9Z,12Z,15Z)-octadecatetraenoyl-CoA + malonyl-CoA + H(+) <=> CoA + CO2 + 3-oxo-(8Z,11Z,14Z,17Z)-eicosatetraenoyl-CoA [generic compartment 1]. Genes: Elovl5. EC 2.3.1
- (5Z,8Z,11Z,14Z,17Z)-eicosapentaenoyl-CoA + malonyl-CoA + H(+) <=> CoA + CO2 + 3-oxo-(7Z,10Z,13Z,16Z,19Z)-docosapentaenoyl-CoA [generic compartment 1]. Genes: Elovl2 or Elovl5. EC 2.3.1
- (5Z,8Z,11Z,14Z)-eicosatetraenoyl-CoA + malonyl-CoA + H(+) <=> CoA + CO2 + (7Z,10Z,13Z,16Z)-3-oxodocosatetraenoyl-CoA [generic compartment 1]. Genes: Elovl2 or Elovl5 or Elovl7. EC 2.3.1
- very-long-chain 3-oxoacyl-CoA synthase: malonyl-CoA + H(+) + (9Z,12Z)-octadecadienoyl-CoA <=> CoA + CO2 + (11Z,14Z)-3-oxoicosa-11,14-dienoyl-CoA [generic compartment 1]. Genes: Elovl5 or Elovl6 or Elovl7. EC 2.3.1.199
- very-long-chain 3-oxoacyl-CoA synthase: (9Z)-octadecenoyl-CoA + malonyl-CoA + H(+) <=> CoA + CO2 + 3-oxo-(11Z)-eicosenoyl-CoA [generic compartment 1]. Genes: Elovl5 or Elovl6 or Elovl7. EC 2.3.1.199
- sterol O-acyltransferase: cholesterol + (9Z,12Z)-octadecadienoyl-CoA <=> CoA + cholesteryl (9Z,12Z)-octadecadienoate [generic compartment 1]. Genes: Soat1. EC 2.3.1.26
- acetyl-CoA C-acyltransferase: acetyl-CoA + (4Z,7Z,10Z,13Z,16Z,19Z)-docosahexaenoyl-CoA <=> CoA + 3-oxo-(6Z,9Z,12Z,15Z,18Z,21Z)-tetracosahexaenoyl-CoA [generic compartment 1]. Genes: Acaa1a or Acaa1b. EC 2.3.1.16
- very-long-chain 3-oxoacyl-CoA synthase: malonyl-CoA + a very-long-chain acyl-CoA <=> CoA + CO2 + a very-long-chain 3-oxoacyl-CoA [generic compartment 1]. Genes: Elovl2 or Elovl5 or Elovl6 or Elovl7. EC 2.3.1.199
- very-long-chain 3-oxoacyl-CoA synthase: (9Z,12Z,15Z)-octadecatrienoyl-CoA + malonyl-CoA + H(+) <=> CoA + CO2 + (11Z,14Z,17Z)-3-oxoeicosatrienoyl-CoA [generic compartment 1]. Genes: Elovl5 or Elovl6 or Elovl7. EC 2.3.1.199
- 1-acylglycerophosphocholine O-acyltransferase: (9Z)-octadecenoyl-CoA + 1-(9Z-octadecenoyl)-sn-glycero-3-phosphoethanolamine <=> CoA + 1,2-di-(9Z-octadecenoyl)-sn-glycero-3-phosphoethanolamine [generic compartment 1]. Genes: Mboat2. EC 2.3.1.23
- (9Z,12Z,15Z,18Z)-3-oxotetracosatetraenoyl-CoA + CoA + CO2 <=> (7Z,10Z,13Z,16Z)-docosatetraenoyl-CoA + malonyl-CoA + H(+) [generic compartment 1]. Genes: Elovl2. EC 2.3.1
- propanoyl-CoA + glyoxylate + H2O <=> CoA + H(+) + (2R,3S)-3-methylmalate [generic compartment 1]. Genes: Clybl. EC 2.3.3
- very-long-chain 3-oxoacyl-CoA synthase: dodecanoyl-CoA + malonyl-CoA + H(+) <=> 3-oxotetradecanoyl-CoA + CoA + CO2 [generic compartment 1]. Genes: Elovl6. EC 2.3.1.199
- very-long-chain 3-oxoacyl-CoA synthase: tetradecanoyl-CoA + malonyl-CoA + H(+) <=> 3-oxohexadecanoyl-CoA + CoA + CO2 [generic compartment 1]. Genes: Elovl6. EC 2.3.1.199
- glycerol-3-phosphate 1-O-acyltransferase: octadecanoyl-CoA + sn-glycerol 3-phosphate <=> CoA + 1-octadecanoyl-sn-glycero-3-phosphate [generic compartment 1]. Genes: Gpam. EC 2.3.1.15
- long-chain-alcohol O-fatty-acyltransferase: hexadecanoyl-CoA + hexadecan-1-ol <=> CoA + hexadecanyl hexadecanoate [generic compartment 1]. Genes: Dgat1. EC 2.3.1.75
- diacylglycerol O-acyltransferase: (9Z)-octadecenoyl-CoA + 1,2-di-(9Z-octadecenoyl)-sn-glycerol <=> 1,2,3-tri-(9Z-octadecenoyl)-glycerol + CoA [generic compartment 1]. Genes: Dgat1 or Dgat2. EC 2.3.1.20
- glycerone-phosphate O-acyltransferase: 1-hexadecanoylglycerone 3-phosphate + CoA <=> hexadecanoyl-CoA + dihydroxyacetone phosphate [generic compartment 1]. Genes: Gnpat. EC 2.3.1.42
- 1-acylglycerophosphocholine O-acyltransferase: 1-hexadecanoyl-sn-glycero-3-phosphocholine + (9Z)-hexadecenoyl-CoA <=> CoA + 1-hexadecanoyl-2-(9Z-hexadecenoyl)-sn-glycero-3-phosphocholine [generic compartment 1]. Genes: Mboat2 or Lpcat3. EC 2.3.1.23
- 1-acylglycerophosphocholine O-acyltransferase: (9Z)-octadecenoyl-CoA + 1-hexadecanoyl-sn-glycero-3-phosphocholine <=> CoA + 1-hexadecanoyl-2-(9Z-octadecenoyl)-sn-glycero-3-phosphocholine [generic compartment 1]. Genes: Mboat2 or Lpcat1 or Aytl1 or Lpcat3. EC 2.3.1.23
- hydroxymethylglutaryl-CoA synthase: acetoacetyl-CoA + acetyl-CoA + H2O <=> (3S)-3-hydroxy-3-methylglutaryl-CoA + CoA + H(+) [generic compartment 1]. Genes: Hmgcs1 or Hmgcs2. EC 2.3.3.10
- acetyl-CoA C-acyltransferase: choloyl-CoA + propanoyl-CoA <=> 3alpha,7alpha,12alpha-trihydroxy-24-oxo-5beta-cholestan-26-oyl-CoA + CoA [generic compartment 1]. Genes: Scp2. EC 2.3.1.16, 2.3.1.176
- bile acid-CoA:amino acid N-acyltransferase: choloyl-CoA + glycine <=> CoA + glycocholate + H(+) [generic compartment 1]. Genes: Baat. EC 2.3.1.65
- bile acid-CoA:amino acid N-acyltransferase: choloyl-CoA + taurine <=> taurocholate + CoA + H(+) [generic compartment 1]. Genes: Baat. EC 2.3.1.65
- aralkylamine N-acetyltransferase: acetyl-CoA + a 2-arylethylamine <=> CoA + an N-acetyl-2-arylethylamine [generic compartment 1]. Genes: Aanat. EC 2.3.1.87
- acetyl-CoA C-acyltransferase: acetyl-CoA + butanoyl-CoA <=> 3-oxohexanoyl-CoA + CoA [generic compartment 1]. Genes: Hadhb or Scp2. EC 2.3.1.16
- carnitine O-palmitoyltransferase: octadecanoyl-CoA + (R)-carnitine <=> O-octadecanoyl-(R)-carnitine + CoA [generic compartment 1]. Genes: Cpt2. EC 2.3.1.21
- plasmalogen synthase: a 1-O-(1Z-alkenyl)-2-acyl-sn-glycero-3-phosphocholine + CoA <=> a 1-O-(1Z-alkenyl)-sn-glycero-3-phosphocholine + an acyl-CoA [generic compartment 1]. Genes: Lpcat1 or Aytl1. EC 2.3.1.25
- diacylglycerol O-acyltransferase: a 1,2-diacyl-sn-glycerol + an acyl-CoA <=> CoA + a triacyl-sn-glycerol [generic compartment 1]. Genes: Dgat1 or Dgat2. EC 2.3.1.20
- platelet-activating factor acetyltransferase: a 1-O-alkyl-2-acetyl-sn-glycero-3-phosphocholine + a 1-organyl-2-lyso-sn-glycero-3-phospholipid <=> a 1-O-alkyl-sn-glycero-3-phosphocholine + a 1-organyl-2-acetyl-sn-glycero-3-phospholipid [generic compartment 1]. Genes: Pafah2. EC 2.3.1.149
- retinol O-fatty-acyltransferase: CoA + an all-trans-retinyl ester <=> all-trans-retinol + an acyl-CoA [generic compartment 1]. Genes: Dgat1 or Dgat2. EC 2.3.1.76
- 1-acylglycerophosphocholine O-acyltransferase: a 1-acyl-sn-glycero-3-phosphocholine + an acyl-CoA <=> CoA + a 1,2-diacyl-sn-glycero-3-phosphocholine [generic compartment 1]. Genes: Mboat2 or Lpcat1 or Aytl1 or Prdx6 or Lpcat3. EC 2.3.1.23
- dihydrolipoyllysine-residue succinyltransferase: rheaG:10581 + succinyl-CoA <=> rheaG:10582 + CoA [generic compartment 1]. Genes: Dlst. EC 2.3.1.61
- alpha-tubulin N-acetyltransferase: L-lysyl-[alpha-tubulin] + acetyl-CoA <=> N(6)-acetyl-L-lysyl-[alpha-tubulin] + CoA [generic compartment 1]. Genes: Atat1. EC 2.3.1.108
- glycerol-3-phosphate 1-O-acyltransferase: CoA + a 1-acyl-sn-glycero-3-phosphate <=> sn-glycerol 3-phosphate + an acyl-CoA [generic compartment 1]. Genes: Gpat2 or Gpat3 or Gpam. EC 2.3.1.15
- glycylpeptide N-tetradecanoyltransferase: N-terminal glycyl-[protein] + tetradecanoyl-CoA <=> N-tetradecanoylglycyl-[protein] + CoA [generic compartment 1]. Genes: Nmt1. EC 2.3.1.97
- arylamine N-acetyltransferase: acetyl-CoA + a primary amine <=> CoA + an N-acetylarylamine [generic compartment 1]. Genes: Nat1 or Nat2. EC 2.3.1.5
- dihydrolipoyllysine-residue acetyltransferase: N(6)-[(R)-dihydrolipoyl]-L-lysyl-[protein] + acetyl-CoA <=> N(6)-[(R)-S(8)-acetyldihydrolipoyl]-L-lysyl-[protein] + CoA [generic compartment 1]. Genes: Dlat. EC 2.3.1.12
- phosphatidylcholine--retinol O-acyltransferase: apo--[retinol-binding protein] + a 2-acyl-sn-glycero-3-phosphocholine + an all-trans-retinyl ester <=> all-trans-retinol--[retinol-binding protein] + a 1,2-diacyl-sn-glycero-3-phosphocholine [generic compartment 1]. Genes: Lrat. EC 2.3.1.135
- glycerone-phosphate O-acyltransferase: CoA + a 1-acylglycerone 3-phosphate <=> an acyl-CoA + dihydroxyacetone phosphate [generic compartment 1]. Genes: Gnpat. EC 2.3.1.42
- sterol O-acyltransferase: a cholesterol ester + CoA <=> cholesterol + an acyl-CoA [generic compartment 1]. Genes: Soat1 or Soat2. EC 2.3.1.26
- cysteine-S-conjugate N-acetyltransferase: acetyl-CoA + an S-substituted L-cysteine <=> CoA + an N-acetyl-L-cysteine-S-conjugate [generic compartment 1]. Genes: Nat8. EC 2.3.1.80
- 1-acylglycerol-3-phosphate O-acyltransferase: CoA + a 1,2-diacyl-sn-glycero-3-phosphate <=> a 1-acyl-sn-glycero-3-phosphate + an acyl-CoA [generic compartment 1]. Genes: Abhd5 or Gpat2 or Gpat3 or Mboat2 or Lpcat1 or Aytl1 or Agpat4. EC 2.3.1.51
- glycine N-acyltransferase: CoA + an N-acylglycine <=> glycine + an acyl-CoA [generic compartment 1]. Genes: Glyat or Glyatl2. EC 2.3.1.13
- N-hydroxyarylamine O-acetyltransferase: acetyl-CoA + an N-hydroxyarylamine <=> CoA + an N-acetoxyarylamine [generic compartment 1]. Genes: Nat2. EC 2.3.1.118
- phosphatidylcholine--sterol O-acyltransferase: a 1-acyl-sn-glycero-3-phosphocholine + a sterol ester <=> a 1,2-diacyl-sn-glycero-3-phosphocholine + a sterol [generic compartment 1]. Genes: Lcat. EC 2.3.1.43
- acetyl-CoA C-acyltransferase: acetyl-CoA + an acyl-CoA <=> CoA + a 3-oxoacyl-CoA [generic compartment 1]. Genes: Acaa2 or Hadhb or Scp2 or Acaa1a or Acaa1b. EC 2.3.1.16
- histone acetyltransferase: N(6)-acetyl-L-lysyl-[histone] + CoA <=> L-lysyl-[histone] + acetyl-CoA [generic compartment 1]. Genes: Pag1 or Kat5 or Kat8 or Kat7. EC 2.3.1.48
- beta-ketoacyl-[acyl-carrier-protein] synthase I: a fatty acyl-[ACP] + carboxyacetyl-[acyl-carrier protein] <=> holo-[ACP] + a 3-oxoacyl-[ACP] + CO2 [generic compartment 1]. Genes: Fasn. EC 2.3.1.41
- gamma-glutamyltransferase: an N-terminal L-alpha-aminoacyl-[peptide] + 5-L-glutamyl amino acid <=> an N-terminal (5-L-glutamyl)-[peptide] + an alpha-amino acid [generic compartment 1]. Genes: Ggt1 or Ggt5 or Ggt6 or Ggt7. EC 2.3.2.2
- 1-acylglycerophosphoethanolamine O-acyltransferase: a 1-acyl-sn-glycero-3-phosphoethanolamine + an acyl-CoA <=> a 1,2-diacyl-sn-glycero-3-phosphoethanolamine + CoA [generic compartment 1]. Genes: Mboat2 or Lpcat3. EC 2.3.1.n7
- 1-acylglycerophosphoserine O-acyltransferase: a 1,2-diacyl-sn-glycero-3-phospho-L-serine + CoA <=> a 1-acyl-sn-glycero-3-phospho-L-serine + an acyl-CoA [generic compartment 1]. Genes: Lpcat3. EC 2.3.1.n6
- serine C-palmitoyltransferase: octadecanoyl-CoA + H(+) + L-serine <=> CoA + CO2 + 3-oxoeicosasphinganine [generic compartment 1]. Genes: Sptlc1 or Sptlc2. EC 2.3.1.50
- 1-acylglycerophosphocholine O-acyltransferase: 1-hexadecanoyl-2-(9Z,12Z-octadecadienoyl)-sn-glycero-3-phosphocholine + CoA <=> 1-hexadecanoyl-sn-glycero-3-phosphocholine + (9Z,12Z)-octadecadienoyl-CoA [generic compartment 1]. Genes: Mboat2 or Lpcat1 or Lpcat3. EC 2.3.1.23
- protein S-acyltransferase: L-cysteinyl-[protein] + hexadecanoyl-CoA <=> S-hexadecanoyl-L-cysteinyl-[protein] + CoA [generic compartment 1]. Genes: Glul or Zdhhc12 or Zdhhc15 or Zdhhc17 or Zdhhc18 or Zdhhc22 or Zdhhc23 or Zdhhc24 or Zdhhc2 or Zdhhc3 or Zdhhc4 or Zdhhc5 or Zdhhc7. EC 2.3.1.225
- N(6)-L-threonylcarbamoyladenine synthase: adenosine(37) in tRNA + L-threonylcarbamoyladenylate <=> N(6)-L-threonylcarbamoyladenosine(37) in tRNA + AMP [generic compartment 1]. Genes: Osgep or Osgepl1. EC 2.3.1.234
- tRNA(Phe) {7-[3-amino-3-(methoxycarbonyl)propyl]wyosine(37)-N}-methoxycarbonyltransferase: 7-[(3S)-(3-amino-3-methoxycarbonyl)propyl]wyosine(37) in tRNA(Phe) + S-adenosyl-L-methionine + CO2 <=> wybutosine(37) in tRNA(Phe) + S-adenosyl-L-homocysteine [generic compartment 1]. Genes: Lcmt2. EC 2.3.1.231
- [acyl-carrier-protein] S-acetyltransferase: acetyl-[ACP] + CoA <=> holo-[ACP] + acetyl-CoA [generic compartment 1]. Genes: Fasn. EC 2.3.1.38
- [acyl-carrier-protein] S-malonyltransferase: holo-[ACP] + malonyl-CoA <=> CoA + carboxyacetyl-[acyl-carrier protein] [generic compartment 1]. Genes: Fasn. EC 2.3.1.39
- protein acetyllysine N-acetyltransferase: N(6)-acetyl-L-lysyl-[protein] + NAD(+) + H2O <=> L-lysyl-[protein] + nicotinamide + 2''-O-acetyl-ADP-D-ribose [generic compartment 1]. Genes: Sirt1 or Sir2l2 or Sirt7. EC 2.3.1.286
- histone acetyltransferase: N(6)-acetyl-L-lysyl-[protein] + CoA <=> L-lysyl-[protein] + acetyl-CoA [generic compartment 1]. Genes: Abhd14b or Pag1 or Clock or Hat1 or Kat5 or Kat6a or Kat8 or Naa60 or Ncoa3 or Nat8f3 or Gtf2b. EC 2.3.1.48
- N-terminal amino-acid N(alpha)-acetyltransferase NatA: N-terminal glycyl-[protein] + acetyl-CoA <=> N-terminal N(alpha)-acetylglycyl-[protein] + CoA [generic compartment 1]. Genes: Naa11. EC 2.3.1.255
- N-terminal amino-acid N(alpha)-acetyltransferase NatA: N-terminal N(alpha)-acetyl-L-alanyl-[protein] + CoA <=> N-terminal L-alanyl-[protein] + acetyl-CoA [generic compartment 1]. Genes: Naa11. EC 2.3.1.255
- N-terminal amino-acid N(alpha)-acetyltransferase NatA: N-terminal L-seryl-[protein] + acetyl-CoA <=> N-terminal N(alpha)-acetyl-L-seryl-[protein] + CoA [generic compartment 1]. Genes: Naa11. EC 2.3.1.255
- N-terminal amino-acid N(alpha)-acetyltransferase NatA: N-terminal L-valyl-[protein] + acetyl-CoA <=> N-terminal N(alpha)-acetyl-L-valyl-[protein] + CoA [generic compartment 1]. Genes: Naa11. EC 2.3.1.255
- N-terminal amino-acid N(alpha)-acetyltransferase NatA: N-terminal L-cysteinyl-[protein] + acetyl-CoA <=> N-terminal N(alpha)-acetyl-L-cysteinyl-[protein] + CoA [generic compartment 1]. Genes: Naa11. EC 2.3.1.255
- N-terminal amino-acid N(alpha)-acetyltransferase NatA: N-terminal L-threonyl-[protein] + acetyl-CoA <=> N-terminal N(alpha)-acetyl-L-threonyl-[protein] + CoA [generic compartment 1]. Genes: Naa11. EC 2.3.1.255
- N-terminal methionine N(alpha)-acetyltransferase NatF: N-terminal L-methionyl-[transmembrane protein] + acetyl-CoA <=> N-terminal N(alpha)-acetyl-L-methionyl-[transmembrane protein] + CoA [generic compartment 1]. Genes: Naa60. EC 2.3.1.259
- protein-glutamine gamma-glutamyltransferase: L-glutaminyl-[protein] + L-lysyl-[protein] <=> [protein]-L-lysyl-N(6)-5-L-glutamyl-[protein] + NH4(+) [generic compartment 1]. Genes: F13a1 or Tgm1 or Tgm2 or Tgm3 or Tgm4. EC 2.3.2.13
- carnitine O-acetyltransferase: butanoyl-CoA + (R)-carnitine <=> CoA + O-butanoyl-(R)-carnitine [generic compartment 1]. Genes: Crat. EC 2.3.1.7
- very-long-chain 3-oxoacyl-CoA synthase: octadecanoyl-CoA + malonyl-CoA + H(+) <=> 3-oxoeicosanoyl-CoA + CoA + CO2 [generic compartment 1]. Genes: Elovl7. EC 2.3.1.199
- very-long-chain 3-oxoacyl-CoA synthase: 3-oxodocosanoyl-CoA + CoA + CO2 <=> eicosanoyl-CoA + malonyl-CoA + H(+) [generic compartment 1]. Genes: Elovl7. EC 2.3.1.199
- serine C-palmitoyltransferase: hexadecanoyl-CoA + H(+) + L-serine <=> CoA + CO2 + 3-oxosphinganine [generic compartment 1]. Genes: Sptlc1 or Sptlc2. EC 2.3.1.50
- sterol O-acyltransferase: hexadecanoyl-CoA + cholesterol <=> CoA + cholesteryl hexadecanoate [generic compartment 1]. Genes: Soat1. EC 2.3.1.26
- sterol O-acyltransferase: (9Z)-octadecenoyl-CoA + cholesterol <=> CoA + cholesteryl (9Z-octadecenoate) [generic compartment 1]. Genes: Soat1 or Soat2. EC 2.3.1.26
- sterol O-acyltransferase: cholesteryl (5Z,8Z,11Z,14Z)-eicosatetraenoate + CoA <=> (5Z,8Z,11Z,14Z)-eicosatetraenoyl-CoA + cholesterol [generic compartment 1]. Genes: Soat1 or Soat2. EC 2.3.1.26
- glycine N-benzoyltransferase: benzoyl-CoA + glycine <=> CoA + N-benzoylglycine + H(+) [generic compartment 1]. Genes: Glyat. EC 2.3.1.71
- propanoyl-CoA C-acyltransferase: 4,8,12-trimethyltridecanoyl-CoA + propanoyl-CoA <=> CoA + 3-oxopristanoyl-CoA [generic compartment 1]. Genes: Scp2. EC 2.3.1.176
- acetyl-CoA C-acyltransferase: (7Z)-hexadecenoyl-CoA + acetyl-CoA <=> 3-oxo-(9Z-octadecenoyl)-CoA + CoA [generic compartment 1]. Genes: Scp2. EC 2.3.1.16
- decanoyl-CoA + (R)-carnitine <=> O-decanoyl-(R)-carnitine + CoA [generic compartment 1]. Genes: Crat or Cpt2. EC 2.3.1.21, 2.3.1.7
- carnitine O-palmitoyltransferase: tetradecanoyl-CoA + (R)-carnitine <=> CoA + O-tetradecanoyl-(R)-carnitine [generic compartment 1]. Genes: Cpt2. EC 2.3.1.21
- carnitine O-octanoyltransferase: hexanoyl-CoA + (R)-carnitine <=> CoA + O-hexanoyl-(R)-carnitine [generic compartment 1]. Genes: Crat. EC 2.3.1.137, 2.3.1.7
- 1-alkylglycerophosphocholine O-acetyltransferase: acetyl-CoA + a 1-O-alkyl-sn-glycero-3-phosphocholine <=> a 1-O-alkyl-2-acetyl-sn-glycero-3-phosphocholine + CoA [generic compartment 1]. Genes: Lpcat1 or Aytl1. EC 2.3.1.67
- acetyl-CoA C-acyltransferase: decanoyl-CoA + acetyl-CoA <=> CoA + 3-oxododecanoyl-CoA [generic compartment 1]. Genes: Hadhb or Scp2. EC 2.3.1.16
- carnitine O-acetyltransferase: acetyl-CoA + (R)-carnitine <=> CoA + O-acetyl-(R)-carnitine [generic compartment 1]. Genes: Crat. EC 2.3.1.7
- carnitine O-palmitoyltransferase: dodecanoyl-CoA + (R)-carnitine <=> CoA + O-dodecanoyl-R-carnitine [generic compartment 1]. Genes: Cpt2. EC 2.3.1.21
- sterol O-acyltransferase: octadecanoyl-CoA + cholesterol <=> CoA + cholesteryl octadecanoate [generic compartment 1]. Genes: Soat1. EC 2.3.1.26
- very-long-chain 3-oxoacyl-CoA synthase: 3-oxooctadecanoyl-CoA + CoA + CO2 <=> malonyl-CoA + hexadecanoyl-CoA + H(+) [generic compartment 1]. Genes: Elovl6 or Elovl7. EC 2.3.1.199
- acetyl-CoA C-acetyltransferase: acetoacetyl-CoA + CoA <=> 2 acetyl-CoA [generic compartment 1]. Genes: Acaa2 or Acaa1a or Acaa1b or Acat2 or Acat1. EC 2.3.1.9, 2.3.1.16
- acetyl-CoA C-acetyltransferase: acetyl-CoA + propanoyl-CoA <=> 2-methyl-3-oxobutanoyl-CoA + CoA [generic compartment 1]. Genes: Acat1. EC 2.3.1.9
- acetyl-CoA C-acyltransferase: 3-oxooctanoyl-CoA + CoA <=> hexanoyl-CoA + acetyl-CoA [generic compartment 1]. Genes: Hadhb or Scp2 or Acaa1a or Acaa1b. EC 2.3.1.16, 2.3.1.9
- acetyl-CoA C-acyltransferase: octanoyl-CoA + acetyl-CoA <=> 3-oxodecanoyl-CoA + CoA [generic compartment 1]. Genes: Hadhb or Scp2. EC 2.3.1.16
- acetyl-CoA C-acyltransferase: dodecanoyl-CoA + acetyl-CoA <=> 3-oxotetradecanoyl-CoA + CoA [generic compartment 1]. Genes: Hadhb or Scp2. EC 2.3.1.16
- acetyl-CoA C-acyltransferase: acetyl-CoA + tetradecanoyl-CoA <=> 3-oxohexadecanoyl-CoA + CoA [generic compartment 1]. Genes: Hadhb or Scp2 or Acaa1a or Acaa1b. EC 2.3.1.16, 2.3.1.155, 2.3.1.9
- acetyl-CoA C-acyltransferase: acetyl-CoA + hexadecanoyl-CoA <=> 3-oxooctadecanoyl-CoA + CoA [generic compartment 1]. Genes: Scp2. EC 2.3.1.16
- ATP citrate synthase: acetyl-CoA + ADP + oxaloacetate + phosphate <=> citrate + CoA + ATP [generic compartment 1]. Genes: Acly. EC 2.3.3.8
- 5-aminolevulinate synthase: succinyl-CoA + H(+) + glycine <=> CoA + CO2 + 5-aminolevulinate [generic compartment 1]. Genes: Alas2 or Alas1. EC 2.3.1.37
- carnitine O-palmitoyltransferase: (R)-carnitine + hexadecanoyl-CoA <=> CoA + O-hexadecanoyl-(R)-carnitine [generic compartment 1]. Genes: Cpt2 or Cpt1a or Cpt1b. EC 2.3.1.21
- carnitine O-acetyltransferase: (R)-carnitine + propanoyl-CoA <=> O-propanoyl-(R)-carnitine + CoA [generic compartment 1]. Genes: Crat. EC 2.3.1.7
- carnitine O-octanoyltransferase: octanoyl-CoA + (R)-carnitine <=> CoA + O-octanoyl-(R)-carnitine [generic compartment 1]. Genes: Crat or Cpt2 or Crot. EC 2.3.1.137, 2.3.1.7
- choline O-acetyltransferase: acetyl-CoA + choline <=> CoA + acetylcholine [generic compartment 1]. Genes: Chat. EC 2.3.1.6
- citrate (Si)-synthase: acetyl-CoA + oxaloacetate + H2O <=> citrate + CoA + H(+) [generic compartment 1]. Genes: Cs. EC 2.3.3.1
- 1-acylglycerophosphocholine O-acyltransferase: hexadecanoyl-CoA + 1-hexadecanoyl-sn-glycero-3-phosphocholine <=> CoA + 1,2-dihexadecanoyl-sn-glycero-3-phosphocholine [generic compartment 1]. Genes: Lpcat1 or Prdx6 or Lpcat3. EC 2.3.1.23
- 1-acylglycerol-3-phosphate O-acyltransferase: 1-hexadecanoyl-2-[(9Z)-hexadec-9-enoyl]-sn-glycero-3-phosphate + CoA <=> (9Z)-hexadecenoyl-CoA + 1-hexadecanoyl-sn-glycero-3-phosphate [generic compartment 1]. Genes: Mboat2. EC 2.3.1.51
- 1-acylglycerophosphocholine O-acyltransferase: octadecanoyl-CoA + 1-hexadecanoyl-sn-glycero-3-phosphocholine <=> CoA + 1-hexadecanoyl-2-octadecanoyl-sn-glycero-3-phosphocholine [generic compartment 1]. Genes: Lpcat3. EC 2.3.1.23
- sterol O-acyltransferase: CoA + a sterol ester <=> a sterol + a long-chain fatty acyl-CoA [generic compartment 1]. Genes: Soat1 or Soat2. EC 2.3.1.26
- retinol O-fatty-acyltransferase: hexadecanoyl-CoA + all-trans-retinol <=> all-trans-retinyl hexadecanoate + CoA [generic compartment 1]. Genes: Dgat1 or Dgat2. EC 2.3.1.76
- gamma-glutamyltransferase: an S-substituted L-cysteinylglycine + L-glutamate <=> an S-substituted glutathione + H2O [generic compartment 1]. Genes: Ggt1 or Ggt5 or Ggt6 or Ggt7. EC 2.3.2.2, 3.4.19.13
- glycerol-3-phosphate 1-O-acyltransferase: (9Z)-octadecenoyl-CoA + sn-glycerol 3-phosphate <=> CoA + 1-(9Z-octadecenoyl)-sn-glycero-3-phosphate [generic compartment 1]. Genes: Gpat3 or Gpam. EC 2.3.1.15
- bile acid-CoA:amino acid N-acyltransferase: CoA + glycochenodeoxycholate + H(+) <=> chenodeoxycholoyl-CoA + glycine [generic compartment 1]. Genes: Baat. EC 2.3.1.65
- bile acid-CoA:amino acid N-acyltransferase: CoA + taurochenodeoxycholate + H(+) <=> chenodeoxycholoyl-CoA + taurine [generic compartment 1]. Genes: Baat. EC 2.3.1.65
- malate synthase: acetyl-CoA + glyoxylate + H2O <=> CoA + (S)-malate + H(+) [generic compartment 1]. Genes: Clybl. EC 2.3.3.9
- aspartate N-acetyltransferase: acetyl-CoA + L-aspartate <=> CoA + N-acetyl-L-aspartate + H(+) [generic compartment 1]. Genes: Nat8l. EC 2.3.1.17
- glycerol-3-phosphate 1-O-acyltransferase: hexadecanoyl-CoA + sn-glycerol 3-phosphate <=> CoA + 1-hexadecanoyl-sn-glycero-3-phosphate [generic compartment 1]. Genes: Gpat3 or Gpam. EC 2.3.1.15
